Organism: Camellia sinensis var. sinensis. Proteins placed by automatic annotation (unreviewed entries).

Sub-pathway: (S)-allantoin from urate
Step 1 of 3: factor independent urate hydroxylase (EC 1.7.3.3). Genes: TEA_026642 (A0A4S4F0R8)
  urate + O2 + H2O = 5-hydroxyisourate + H2O2 [RHEA:21368]

Not placed at a step:
Other members. Genes: TEA_011170 (A0A4S4EWU7)

Pathway: urate degradation (purine metabolism) in Camellia sinensis var. sinensis.
